Pyridoxal 5'-phosphate salvage in Actinia tenebrosa

Class: Cofactor metabolism. Proteins placed by automatic annotation (unreviewed entries).

Sub-pathway: pyridoxal 5'-phosphate from pyridoxal
Step 1 of 1: pyridoxal kinase (EC 2.7.1.35). Genes: LOC116304482 (A0A6P8IVB0)
  pyridoxal + ATP = pyridoxal 5'-phosphate + ADP + H(+) [RHEA:10224]
  pyridoxamine + ATP = pyridoxamine 5'-phosphate + ADP + H(+) [RHEA:25104]
  pyridoxine + ATP = pyridoxine 5'-phosphate + ADP + H(+) [RHEA:25108]

Not placed at a step:
Other members. Genes: LOC116304490 (A0A6P8IVC3)
